TRNA-queuosine biosynthesis in Tsukamurella conjunctivitidis

Class: tRNA modification. Proteins placed by automatic annotation (unreviewed entries).

Member: tRNA-guanosine(34) preQ1 transglycosylase (EC 2.4.2.29). Genes: tgt (FK530_18140, A0A5C5RYL4)
  7-aminomethyl-7-carbaguanine + guanosine(34) in tRNA = 7-aminomethyl-7-carbaguanosine(34) in tRNA + guanine [RHEA:24104]
